Organism: Streptomyces malaysiensis. Proteins placed by automatic annotation (unreviewed entries).

Member: gamma-glutamyltransferase (EC 2.3.2.2); glutathione gamma-glutamate hydrolase (EC 3.4.19.13). Genes: SMF913_27551 (A0A2J7YVN6)
  an N-terminal (5-L-glutamyl)-[peptide] + an alpha-amino acid = 5-L-glutamyl amino acid + an N-terminal L-alpha-aminoacyl-[peptide] [RHEA:23904]
  glutathione + H2O = L-cysteinylglycine + L-glutamate [RHEA:28807]
  an S-substituted glutathione + H2O = an S-substituted L-cysteinylglycine + L-glutamate [RHEA:59468]

Pathway: glutathione metabolism (sulfur metabolism) in Streptomyces malaysiensis.
